OPUNC03G05230 targets (part 4 of 6)
Oryza punctata, PlantRegMap

Method: promoter scan with the factor's binding motif, no further support

Genes with the motif in their promoter, continued:
OPUNC05G06190, OPUNC05G06210, OPUNC05G06230, OPUNC05G06240, OPUNC05G06260, OPUNC05G06280, OPUNC05G06340, OPUNC05G06350, OPUNC05G06380, OPUNC05G06390, OPUNC05G06430, OPUNC05G06440, OPUNC05G06550, OPUNC05G06560, OPUNC05G06620, OPUNC05G06630, OPUNC05G06650, OPUNC05G06700, OPUNC05G06720, OPUNC05G06730, OPUNC05G06740, OPUNC05G06770, OPUNC05G06800, OPUNC05G06850, OPUNC05G06870,
OPUNC05G06940, OPUNC05G06950, OPUNC05G07010, OPUNC05G07020, OPUNC05G07180, OPUNC05G07190, OPUNC05G07200, OPUNC05G07210, OPUNC05G07230, OPUNC05G07240, OPUNC05G07270, OPUNC05G07290, OPUNC05G07310, OPUNC05G07360, OPUNC05G07390, OPUNC05G07400, OPUNC05G07540, OPUNC05G07550, OPUNC05G07570, OPUNC05G07620, OPUNC05G07650, OPUNC05G07670, OPUNC05G07740, OPUNC05G07760, OPUNC05G07870,
OPUNC05G07900, OPUNC05G07910, OPUNC05G07950, OPUNC05G07960, OPUNC05G08000, OPUNC05G08030, OPUNC05G08070, OPUNC05G08220, OPUNC05G08240, OPUNC05G08260, OPUNC05G08270, OPUNC05G08300, OPUNC05G08330, OPUNC05G08380, OPUNC05G08390, OPUNC05G08400, OPUNC05G08410, OPUNC05G08420, OPUNC05G08440, OPUNC05G08450, OPUNC05G08480, OPUNC05G08550, OPUNC05G08590, OPUNC05G08620, OPUNC05G08640,
OPUNC05G08660, OPUNC05G08680, OPUNC05G08900, OPUNC05G08970, OPUNC05G09020, OPUNC05G09060, OPUNC05G09100, OPUNC05G09130, OPUNC05G09160, OPUNC05G09170, OPUNC05G09180, OPUNC05G09210, OPUNC05G09220, OPUNC05G09320, OPUNC05G09340, OPUNC05G09380, OPUNC05G09460, OPUNC05G09470, OPUNC05G09510, OPUNC05G09530, OPUNC05G09570, OPUNC05G09590, OPUNC05G09610, OPUNC05G09620, OPUNC05G09640,
OPUNC05G09670, OPUNC05G09680, OPUNC05G09710, OPUNC05G09720, OPUNC05G09730, OPUNC05G09770, OPUNC05G09830, OPUNC05G09840, OPUNC05G09990, OPUNC05G10000, OPUNC05G10010, OPUNC05G10030, OPUNC05G10120, OPUNC05G10160, OPUNC05G10180, OPUNC05G10250, OPUNC05G10260, OPUNC05G10270, OPUNC05G10310, OPUNC05G10330, OPUNC05G10370, OPUNC05G10400, OPUNC05G10460, OPUNC05G10480, OPUNC05G10530,
OPUNC05G10580, OPUNC05G10600, OPUNC05G10670, OPUNC05G10680, OPUNC05G10710, OPUNC05G10760, OPUNC05G10770, OPUNC05G10910, OPUNC05G10940, OPUNC05G10960, OPUNC05G10980, OPUNC05G11000, OPUNC05G11020, OPUNC05G11040, OPUNC05G11050, OPUNC05G11100, OPUNC05G11130, OPUNC05G11140, OPUNC05G11170, OPUNC05G11210, OPUNC05G11250, OPUNC05G11260, OPUNC05G11270, OPUNC05G11280, OPUNC05G11290,
OPUNC05G11320, OPUNC05G11370, OPUNC05G11400, OPUNC05G11470, OPUNC05G11490, OPUNC05G11500, OPUNC05G11510, OPUNC05G11630, OPUNC05G11670, OPUNC05G11700, OPUNC05G11710, OPUNC05G11730, OPUNC05G11740, OPUNC05G11780, OPUNC05G11790, OPUNC05G11870, OPUNC05G11930, OPUNC05G11940, OPUNC05G11970, OPUNC05G11980, OPUNC05G12050, OPUNC05G12140, OPUNC05G12200, OPUNC05G12240, OPUNC05G12250,
OPUNC05G12260, OPUNC05G12290, OPUNC05G12310, OPUNC05G12330, OPUNC05G12370, OPUNC05G12450, OPUNC05G12470, OPUNC05G12490, OPUNC05G12540, OPUNC05G12560, OPUNC05G12600, OPUNC05G12620, OPUNC05G12710, OPUNC05G12730, OPUNC05G12790, OPUNC05G12840, OPUNC05G12850, OPUNC05G12920, OPUNC05G12930, OPUNC05G12990, OPUNC05G13000, OPUNC05G13050, OPUNC05G13060, OPUNC05G13070, OPUNC05G13120,
OPUNC05G13140, OPUNC05G13160, OPUNC05G13190, OPUNC05G13200, OPUNC05G13210, OPUNC05G13250, OPUNC05G13280, OPUNC05G13300, OPUNC05G13320, OPUNC05G13330, OPUNC05G13350, OPUNC05G13380, OPUNC05G13400, OPUNC05G13440, OPUNC05G13460, OPUNC05G13520, OPUNC05G13600, OPUNC05G13640, OPUNC05G13650, OPUNC05G13660, OPUNC05G13670, OPUNC05G13740, OPUNC05G13810, OPUNC05G13840, OPUNC05G13900,
OPUNC05G13910, OPUNC05G13930, OPUNC05G13940, OPUNC05G13960, OPUNC05G14010, OPUNC05G14060, OPUNC05G14070, OPUNC05G14200, OPUNC05G14210, OPUNC05G14220, OPUNC05G14260, OPUNC05G14280, OPUNC05G14300, OPUNC05G14330, OPUNC05G14340, OPUNC05G14400, OPUNC05G14450, OPUNC05G14460, OPUNC05G14500, OPUNC05G14520, OPUNC05G14540, OPUNC05G14570, OPUNC05G14590, OPUNC05G14670, OPUNC05G14680,
OPUNC05G14710, OPUNC05G14750, OPUNC05G14760, OPUNC05G14770, OPUNC05G14780, OPUNC05G14800, OPUNC05G14810, OPUNC05G14820, OPUNC05G14840, OPUNC05G14860, OPUNC05G14870, OPUNC05G14900, OPUNC05G14910, OPUNC05G14940, OPUNC05G14970, OPUNC05G14980, OPUNC05G15010, OPUNC05G15050, OPUNC05G15180, OPUNC05G15240, OPUNC05G15350, OPUNC05G15380, OPUNC05G15410, OPUNC05G15430, OPUNC05G15470,
OPUNC05G15500, OPUNC05G15510, OPUNC05G15520, OPUNC05G15530, OPUNC05G15580, OPUNC05G15690, OPUNC05G15730, OPUNC05G15760, OPUNC05G15770, OPUNC05G15780, OPUNC05G15800, OPUNC05G15820, OPUNC05G15900, OPUNC05G15940, OPUNC05G15950, OPUNC05G15960, OPUNC05G16010, OPUNC05G16020, OPUNC05G16070, OPUNC05G16120, OPUNC05G16160, OPUNC05G16230, OPUNC05G16260, OPUNC05G16300, OPUNC05G16320,
OPUNC05G16340, OPUNC05G16360, OPUNC05G16370, OPUNC05G16430, OPUNC05G16470, OPUNC05G16490, OPUNC05G16510, OPUNC05G16580, OPUNC05G16610, OPUNC05G16640, OPUNC05G16650, OPUNC05G16660, OPUNC05G16680, OPUNC05G16700, OPUNC05G16710, OPUNC05G16760, OPUNC05G16800, OPUNC05G16830, OPUNC05G16840, OPUNC05G16850, OPUNC05G16860, OPUNC05G16910, OPUNC05G16930, OPUNC05G16940, OPUNC05G16950,
OPUNC05G16960, OPUNC05G16970, OPUNC05G16980, OPUNC05G16990, OPUNC05G17010, OPUNC05G17040, OPUNC05G17050, OPUNC05G17060, OPUNC05G17070, OPUNC05G17080, OPUNC05G17090, OPUNC05G17110, OPUNC05G17120, OPUNC05G17130, OPUNC05G17180, OPUNC05G17190, OPUNC05G17200, OPUNC05G17210, OPUNC05G17230, OPUNC05G17260, OPUNC05G17270, OPUNC05G17280, OPUNC05G17290, OPUNC05G17310, OPUNC05G17320,
OPUNC05G17350, OPUNC05G17360, OPUNC05G17380, OPUNC05G17390, OPUNC05G17430, OPUNC05G17460, OPUNC05G17480, OPUNC05G17530, OPUNC05G17540, OPUNC05G17560, OPUNC05G17570, OPUNC05G17590, OPUNC05G17600, OPUNC05G17610, OPUNC05G17630, OPUNC05G17660, OPUNC05G17670, OPUNC05G17690, OPUNC05G17710, OPUNC05G17720, OPUNC05G17750, OPUNC05G17760, OPUNC05G17820, OPUNC05G17830, OPUNC05G17850,
OPUNC05G17890, OPUNC05G17900, OPUNC05G17950, OPUNC05G17970, OPUNC05G17990, OPUNC05G18030, OPUNC05G18060, OPUNC05G18170, OPUNC05G18180, OPUNC05G18190, OPUNC05G18210, OPUNC05G18230, OPUNC05G18280, OPUNC05G18290, OPUNC05G18310, OPUNC05G18350, OPUNC05G18360, OPUNC05G18390, OPUNC05G18410, OPUNC05G18420, OPUNC05G18440, OPUNC05G18490, OPUNC05G18500, OPUNC05G18620, OPUNC05G18650,
OPUNC05G18660, OPUNC05G18690, OPUNC05G18720, OPUNC05G18740, OPUNC05G18750, OPUNC05G18780, OPUNC05G18850, OPUNC05G18860, OPUNC05G18870, OPUNC05G18940, OPUNC05G18990, OPUNC05G19060, OPUNC05G19070, OPUNC05G19080, OPUNC05G19140, OPUNC05G19170, OPUNC05G19210, OPUNC05G19220, OPUNC05G19230, OPUNC05G19240, OPUNC05G19250, OPUNC05G19260, OPUNC05G19310, OPUNC05G19330, OPUNC05G19340,
OPUNC05G19350, OPUNC05G19360, OPUNC05G19370, OPUNC05G19380, OPUNC05G19400, OPUNC05G19410, OPUNC05G19420, OPUNC05G19430, OPUNC05G19440, OPUNC05G19500, OPUNC05G19540, OPUNC05G19560, OPUNC05G19580, OPUNC05G19590, OPUNC05G19630, OPUNC05G19640, OPUNC05G19660, OPUNC05G19690, OPUNC05G19710, OPUNC05G19850, OPUNC05G19900, OPUNC05G19920, OPUNC05G19940, OPUNC05G19970, OPUNC05G19980,
OPUNC05G20010, OPUNC05G20080, OPUNC05G20090, OPUNC05G20100, OPUNC05G20140, OPUNC05G20170, OPUNC05G20180, OPUNC05G20280, OPUNC05G20350, OPUNC05G20370, OPUNC05G20380, OPUNC05G20410, OPUNC05G20440, OPUNC05G20450, OPUNC05G20460, OPUNC05G20490, OPUNC05G20520, OPUNC05G20540, OPUNC05G20600, OPUNC05G20760, OPUNC05G20770, OPUNC05G20810, OPUNC05G20880, OPUNC05G20890, OPUNC05G20910,
OPUNC05G20940, OPUNC05G20950, OPUNC05G20970, OPUNC05G20980, OPUNC05G21010, OPUNC05G21020, OPUNC05G21040, OPUNC05G21070, OPUNC05G21080, OPUNC05G21090, OPUNC05G21150, OPUNC05G21160, OPUNC05G21170, OPUNC05G21180, OPUNC05G21220, OPUNC05G21230, OPUNC05G21270, OPUNC05G21280, OPUNC05G21340, OPUNC05G21450, OPUNC05G21490, OPUNC05G21500, OPUNC05G21550, OPUNC05G21560, OPUNC05G21600,
OPUNC05G21610, OPUNC05G21620, OPUNC05G21660, OPUNC05G21670, OPUNC05G21800, OPUNC05G21860, OPUNC05G22030, OPUNC05G22040, OPUNC05G22070, OPUNC05G22100, OPUNC05G22110, OPUNC05G22180, OPUNC05G22210, OPUNC05G22220, OPUNC05G22250, OPUNC05G22260, OPUNC05G22290, OPUNC05G22300, OPUNC05G22310, OPUNC05G22350, OPUNC05G22360, OPUNC05G22380, OPUNC05G22390, OPUNC05G22400, OPUNC05G22430,
OPUNC05G22440, OPUNC05G22470, OPUNC05G22480, OPUNC05G22490, OPUNC05G22500, OPUNC05G22510, OPUNC05G22520, OPUNC05G22530, OPUNC05G22540, OPUNC05G22550, OPUNC05G22580, OPUNC05G22600, OPUNC05G22610, OPUNC05G22630, OPUNC05G22640, OPUNC05G22690, OPUNC05G22710, OPUNC05G22730, OPUNC05G22750, OPUNC05G22780, OPUNC05G22790, OPUNC05G22820, OPUNC05G22870, OPUNC05G22890, OPUNC05G22900,
OPUNC05G22930, OPUNC05G22960, OPUNC05G22970, OPUNC05G23000, OPUNC05G23030, OPUNC05G23040, OPUNC05G23060, OPUNC05G23070, OPUNC05G23100, OPUNC05G23110, OPUNC05G23140, OPUNC05G23170, OPUNC05G23200, OPUNC05G23220, OPUNC05G23260, OPUNC05G23280, OPUNC05G23310, OPUNC05G23340, OPUNC05G23350, OPUNC05G23370, OPUNC05G23420, OPUNC05G23430, OPUNC05G23440, OPUNC05G23450, OPUNC05G23520,
OPUNC05G23530, OPUNC05G23540, OPUNC05G23560, OPUNC05G23590, OPUNC05G23600, OPUNC05G23620, OPUNC05G23650, OPUNC05G23700, OPUNC05G23710, OPUNC05G23720, OPUNC05G23760, OPUNC05G23790, OPUNC05G23800, OPUNC05G23810, OPUNC05G23820, OPUNC05G23830, OPUNC05G23900, OPUNC05G23930, OPUNC05G23940, OPUNC05G23980, OPUNC05G24020, OPUNC05G24080, OPUNC05G24090, OPUNC05G24120, OPUNC05G24130,
OPUNC05G24160, OPUNC05G24220, OPUNC05G24250, OPUNC05G24260, OPUNC05G24270, OPUNC05G24310, OPUNC05G24330, OPUNC05G24400, OPUNC05G24420, OPUNC05G24460, OPUNC05G24470, OPUNC05G24480, OPUNC05G24490, OPUNC05G24500, OPUNC05G24570, OPUNC05G24580, OPUNC05G24600, OPUNC05G24610, OPUNC05G24640, OPUNC05G24660, OPUNC05G24720, OPUNC05G24780, OPUNC05G24800, OPUNC05G24830, OPUNC05G24880,
OPUNC05G24920, OPUNC05G24970, OPUNC05G24990, OPUNC05G25000, OPUNC05G25010, OPUNC05G25040, OPUNC05G25050, OPUNC05G25070, OPUNC05G25080, OPUNC05G25090, OPUNC05G25130, OPUNC05G25140, OPUNC05G25150, OPUNC05G25190, OPUNC05G25240, OPUNC05G25270, OPUNC05G25310, OPUNC05G25320, OPUNC05G25400, OPUNC05G25500, OPUNC05G25520, OPUNC05G25560, OPUNC05G25570, OPUNC05G25580, OPUNC05G25590,
OPUNC05G25640, OPUNC05G25650, OPUNC05G25700, OPUNC05G25760, OPUNC05G25780, OPUNC05G25790, OPUNC05G25800, OPUNC05G25810, OPUNC05G25820, OPUNC05G25830, OPUNC05G25860, OPUNC06G00020, OPUNC06G00060, OPUNC06G00070, OPUNC06G00100, OPUNC06G00110, OPUNC06G00120, OPUNC06G00130, OPUNC06G00160, OPUNC06G00190, OPUNC06G00200, OPUNC06G00240, OPUNC06G00270, OPUNC06G00290, OPUNC06G00310,
OPUNC06G00320, OPUNC06G00330, OPUNC06G00340, OPUNC06G00350, OPUNC06G00380, OPUNC06G00430, OPUNC06G00440, OPUNC06G00460, OPUNC06G00600, OPUNC06G00650, OPUNC06G00680, OPUNC06G00750, OPUNC06G00800, OPUNC06G00810, OPUNC06G00820, OPUNC06G00830, OPUNC06G00840, OPUNC06G00850, OPUNC06G00900, OPUNC06G00920, OPUNC06G00950, OPUNC06G00970, OPUNC06G00980, OPUNC06G01030, OPUNC06G01060,
OPUNC06G01080, OPUNC06G01090, OPUNC06G01110, OPUNC06G01120, OPUNC06G01130, OPUNC06G01200, OPUNC06G01230, OPUNC06G01240, OPUNC06G01290, OPUNC06G01360, OPUNC06G01390, OPUNC06G01500, OPUNC06G01530, OPUNC06G01550, OPUNC06G01590, OPUNC06G01600, OPUNC06G01630, OPUNC06G01640, OPUNC06G01690, OPUNC06G01710, OPUNC06G01740, OPUNC06G01780, OPUNC06G01820, OPUNC06G01900, OPUNC06G01940,
OPUNC06G01950, OPUNC06G01960, OPUNC06G02030, OPUNC06G02080, OPUNC06G02140, OPUNC06G02190, OPUNC06G02220, OPUNC06G02230, OPUNC06G02240, OPUNC06G02250, OPUNC06G02260, OPUNC06G02280, OPUNC06G02300, OPUNC06G02310, OPUNC06G02320, OPUNC06G02340, OPUNC06G02350, OPUNC06G02360, OPUNC06G02370, OPUNC06G02430, OPUNC06G02440, OPUNC06G02460, OPUNC06G02470, OPUNC06G02480, OPUNC06G02550,
OPUNC06G02570, OPUNC06G02580, OPUNC06G02600, OPUNC06G02620, OPUNC06G02650, OPUNC06G02700, OPUNC06G02710, OPUNC06G02720, OPUNC06G02770, OPUNC06G02790, OPUNC06G02810, OPUNC06G02830, OPUNC06G02890, OPUNC06G03030, OPUNC06G03040, OPUNC06G03120, OPUNC06G03150, OPUNC06G03160, OPUNC06G03180, OPUNC06G03190, OPUNC06G03230, OPUNC06G03250, OPUNC06G03260, OPUNC06G03310, OPUNC06G03330,
OPUNC06G03360, OPUNC06G03390, OPUNC06G03400, OPUNC06G03410, OPUNC06G03440, OPUNC06G03450, OPUNC06G03470, OPUNC06G03490, OPUNC06G03570, OPUNC06G03690, OPUNC06G03770, OPUNC06G03780, OPUNC06G03910, OPUNC06G03940, OPUNC06G03950, OPUNC06G03970, OPUNC06G03980, OPUNC06G04020, OPUNC06G04030, OPUNC06G04060, OPUNC06G04070, OPUNC06G04090, OPUNC06G04110, OPUNC06G04120, OPUNC06G04240,
OPUNC06G04250, OPUNC06G04280, OPUNC06G04290, OPUNC06G04310, OPUNC06G04330, OPUNC06G04340, OPUNC06G04350, OPUNC06G04380, OPUNC06G04400, OPUNC06G04440, OPUNC06G04450, OPUNC06G04460, OPUNC06G04470, OPUNC06G04490, OPUNC06G04500, OPUNC06G04510, OPUNC06G04530, OPUNC06G04540, OPUNC06G04570, OPUNC06G04590, OPUNC06G04600, OPUNC06G04610, OPUNC06G04640, OPUNC06G04690, OPUNC06G04710,
OPUNC06G04740, OPUNC06G04750, OPUNC06G04760, OPUNC06G04770, OPUNC06G04780, OPUNC06G04850, OPUNC06G04870, OPUNC06G04880, OPUNC06G04890, OPUNC06G04920, OPUNC06G04940, OPUNC06G04950, OPUNC06G04960, OPUNC06G04970, OPUNC06G05000, OPUNC06G05010, OPUNC06G05030, OPUNC06G05050, OPUNC06G05060, OPUNC06G05090, OPUNC06G05100, OPUNC06G05120, OPUNC06G05190, OPUNC06G05200, OPUNC06G05210,
OPUNC06G05240, OPUNC06G05250, OPUNC06G05270, OPUNC06G05280, OPUNC06G05310, OPUNC06G05320, OPUNC06G05370, OPUNC06G05420, OPUNC06G05440, OPUNC06G05480, OPUNC06G05490, OPUNC06G05510, OPUNC06G05520, OPUNC06G05530, OPUNC06G05600, OPUNC06G05650, OPUNC06G05670, OPUNC06G05690, OPUNC06G05740, OPUNC06G05750, OPUNC06G05850, OPUNC06G05860, OPUNC06G05870, OPUNC06G05890, OPUNC06G05900,
OPUNC06G05910, OPUNC06G05980, OPUNC06G06000, OPUNC06G06010, OPUNC06G06090, OPUNC06G06130, OPUNC06G06230, OPUNC06G06250, OPUNC06G06290, OPUNC06G06340, OPUNC06G06390, OPUNC06G06440, OPUNC06G06470, OPUNC06G06540, OPUNC06G06570, OPUNC06G06600, OPUNC06G06610, OPUNC06G06620, OPUNC06G06630, OPUNC06G06680, OPUNC06G06710, OPUNC06G06720, OPUNC06G06730, OPUNC06G06760, OPUNC06G06770,
OPUNC06G06790, OPUNC06G06800, OPUNC06G06820, OPUNC06G06830, OPUNC06G06880, OPUNC06G06890, OPUNC06G06910, OPUNC06G06930, OPUNC06G06980, OPUNC06G07000, OPUNC06G07010, OPUNC06G07040, OPUNC06G07050, OPUNC06G07080, OPUNC06G07110, OPUNC06G07140, OPUNC06G07150, OPUNC06G07160, OPUNC06G07170, OPUNC06G07200, OPUNC06G07220, OPUNC06G07240, OPUNC06G07280, OPUNC06G07300, OPUNC06G07340,
OPUNC06G07350, OPUNC06G07370, OPUNC06G07390, OPUNC06G07440, OPUNC06G07460, OPUNC06G07480, OPUNC06G07490, OPUNC06G07570, OPUNC06G07590, OPUNC06G07610, OPUNC06G07680, OPUNC06G07700, OPUNC06G07710, OPUNC06G07720, OPUNC06G07730, OPUNC06G07750, OPUNC06G07760, OPUNC06G07780, OPUNC06G07790, OPUNC06G07820, OPUNC06G07830, OPUNC06G07840, OPUNC06G07890, OPUNC06G07920, OPUNC06G07940,
OPUNC06G07960, OPUNC06G08020, OPUNC06G08030, OPUNC06G08070, OPUNC06G08100, OPUNC06G08120, OPUNC06G08140, OPUNC06G08160, OPUNC06G08170, OPUNC06G08180, OPUNC06G08190, OPUNC06G08200, OPUNC06G08210, OPUNC06G08280, OPUNC06G08290, OPUNC06G08360, OPUNC06G08390, OPUNC06G08440, OPUNC06G08460, OPUNC06G08470, OPUNC06G08580, OPUNC06G08590, OPUNC06G08600, OPUNC06G08620, OPUNC06G08650,
OPUNC06G08810, OPUNC06G08820, OPUNC06G08830, OPUNC06G08840, OPUNC06G08850, OPUNC06G08860, OPUNC06G08870, OPUNC06G08880, OPUNC06G08890, OPUNC06G08900, OPUNC06G08920, OPUNC06G08930, OPUNC06G08940, OPUNC06G08950, OPUNC06G08960, OPUNC06G08990, OPUNC06G09030, OPUNC06G09040, OPUNC06G09050, OPUNC06G09060, OPUNC06G09070, OPUNC06G09080, OPUNC06G09140, OPUNC06G09150, OPUNC06G09220,
OPUNC06G09240, OPUNC06G09250, OPUNC06G09260, OPUNC06G09320, OPUNC06G09380, OPUNC06G09390, OPUNC06G09400, OPUNC06G09510, OPUNC06G09530, OPUNC06G09540, OPUNC06G09550, OPUNC06G09570, OPUNC06G09620, OPUNC06G09630, OPUNC06G09680, OPUNC06G09690, OPUNC06G09720, OPUNC06G09730, OPUNC06G09740, OPUNC06G09760, OPUNC06G09770, OPUNC06G09780, OPUNC06G09800, OPUNC06G09840, OPUNC06G09870,
OPUNC06G09910, OPUNC06G09920, OPUNC06G09930, OPUNC06G09940, OPUNC06G10140, OPUNC06G10150, OPUNC06G10170, OPUNC06G10220, OPUNC06G10240, OPUNC06G10270, OPUNC06G10340, OPUNC06G10370, OPUNC06G10410, OPUNC06G10430, OPUNC06G10470, OPUNC06G10540, OPUNC06G10590, OPUNC06G10600, OPUNC06G10670, OPUNC06G10680, OPUNC06G10690, OPUNC06G10700, OPUNC06G10850, OPUNC06G10890, OPUNC06G11060,
OPUNC06G11070, OPUNC06G11090, OPUNC06G11130, OPUNC06G11140, OPUNC06G11150, OPUNC06G11180, OPUNC06G11190, OPUNC06G11200, OPUNC06G11210, OPUNC06G11320, OPUNC06G11390, OPUNC06G11400, OPUNC06G11430, OPUNC06G11460, OPUNC06G11470, OPUNC06G11490, OPUNC06G11510, OPUNC06G11530, OPUNC06G11580, OPUNC06G11600, OPUNC06G11610, OPUNC06G11630, OPUNC06G11660, OPUNC06G11670, OPUNC06G11680,
OPUNC06G11690, OPUNC06G11710, OPUNC06G11740, OPUNC06G11750, OPUNC06G11770, OPUNC06G12040, OPUNC06G12050, OPUNC06G12060, OPUNC06G12110, OPUNC06G12120, OPUNC06G12130, OPUNC06G12150, OPUNC06G12160, OPUNC06G12180, OPUNC06G12230, OPUNC06G12300, OPUNC06G12330, OPUNC06G12340, OPUNC06G12350, OPUNC06G12370, OPUNC06G12390, OPUNC06G12400, OPUNC06G12420, OPUNC06G12430, OPUNC06G12460,
OPUNC06G12540, OPUNC06G12550, OPUNC06G12560, OPUNC06G12590, OPUNC06G12660, OPUNC06G12680, OPUNC06G12710, OPUNC06G12790, OPUNC06G12840, OPUNC06G12900, OPUNC06G12920, OPUNC06G12940, OPUNC06G12950, OPUNC06G13020, OPUNC06G13050, OPUNC06G13060, OPUNC06G13070, OPUNC06G13080, OPUNC06G13100, OPUNC06G13120, OPUNC06G13160, OPUNC06G13230, OPUNC06G13260, OPUNC06G13280, OPUNC06G13310,
OPUNC06G13380, OPUNC06G13420, OPUNC06G13430, OPUNC06G13550, OPUNC06G13630, OPUNC06G13640, OPUNC06G13660, OPUNC06G13680, OPUNC06G13700, OPUNC06G13740, OPUNC06G13760, OPUNC06G13810, OPUNC06G13870, OPUNC06G13910, OPUNC06G13960, OPUNC06G13970, OPUNC06G13980, OPUNC06G14000, OPUNC06G14030, OPUNC06G14090, OPUNC06G14130, OPUNC06G14150, OPUNC06G14170, OPUNC06G14190, OPUNC06G14210,
OPUNC06G14260, OPUNC06G14460, OPUNC06G14470, OPUNC06G14480, OPUNC06G14500, OPUNC06G14510, OPUNC06G14540, OPUNC06G14560, OPUNC06G14640, OPUNC06G14660, OPUNC06G14690, OPUNC06G14700, OPUNC06G14760, OPUNC06G14770, OPUNC06G14820, OPUNC06G14870, OPUNC06G14880, OPUNC06G14890, OPUNC06G15040, OPUNC06G15050, OPUNC06G15070, OPUNC06G15080, OPUNC06G15270, OPUNC06G15280, OPUNC06G15290,
OPUNC06G15360, OPUNC06G15390, OPUNC06G15400, OPUNC06G15440, OPUNC06G15470, OPUNC06G15520, OPUNC06G15560, OPUNC06G15570, OPUNC06G15580, OPUNC06G15590, OPUNC06G15600, OPUNC06G15610, OPUNC06G15630, OPUNC06G15670, OPUNC06G15700, OPUNC06G15720, OPUNC06G15730, OPUNC06G15780, OPUNC06G15790, OPUNC06G15800, OPUNC06G15840, OPUNC06G15860, OPUNC06G15900, OPUNC06G16000, OPUNC06G16020,
OPUNC06G16030, OPUNC06G16040, OPUNC06G16090, OPUNC06G16100, OPUNC06G16160, OPUNC06G16230, OPUNC06G16250, OPUNC06G16300, OPUNC06G16350, OPUNC06G16360, OPUNC06G16400, OPUNC06G16410, OPUNC06G16420, OPUNC06G16430, OPUNC06G16450, OPUNC06G16460, OPUNC06G16470, OPUNC06G16500, OPUNC06G16510, OPUNC06G16530, OPUNC06G16540, OPUNC06G16550, OPUNC06G16590, OPUNC06G16650, OPUNC06G16700,
OPUNC06G16710, OPUNC06G16720, OPUNC06G16740, OPUNC06G16750, OPUNC06G16800, OPUNC06G16840, OPUNC06G16860, OPUNC06G16880, OPUNC06G16890, OPUNC06G16900, OPUNC06G16940, OPUNC06G16960, OPUNC06G17000, OPUNC06G17010, OPUNC06G17030, OPUNC06G17080, OPUNC06G17130, OPUNC06G17140, OPUNC06G17150, OPUNC06G17160, OPUNC06G17180, OPUNC06G17210, OPUNC06G17230, OPUNC06G17240, OPUNC06G17310,
OPUNC06G17330, OPUNC06G17350, OPUNC06G17360, OPUNC06G17420, OPUNC06G17430, OPUNC06G17440, OPUNC06G17520, OPUNC06G17570, OPUNC06G17610, OPUNC06G17670, OPUNC06G17700, OPUNC06G17900, OPUNC06G17930, OPUNC06G17940, OPUNC06G18010, OPUNC06G18060, OPUNC06G18110, OPUNC06G18190, OPUNC06G18200, OPUNC06G18210, OPUNC06G18220, OPUNC06G18270, OPUNC06G18290, OPUNC06G18310, OPUNC06G18320,
OPUNC06G18350, OPUNC06G18370, OPUNC06G18380, OPUNC06G18400, OPUNC06G18410, OPUNC06G18480, OPUNC06G18520, OPUNC06G18530, OPUNC06G18540, OPUNC06G18600, OPUNC06G18720, OPUNC06G18740, OPUNC06G18750, OPUNC06G18870, OPUNC06G18880, OPUNC06G18930, OPUNC06G18940, OPUNC06G19020, OPUNC06G19040, OPUNC06G19050, OPUNC06G19060, OPUNC06G19070, OPUNC06G19080, OPUNC06G19090, OPUNC06G19100,
OPUNC06G19110, OPUNC06G19130, OPUNC06G19140, OPUNC06G19160, OPUNC06G19180, OPUNC06G19250, OPUNC06G19270, OPUNC06G19340, OPUNC06G19360, OPUNC06G19370, OPUNC06G19380, OPUNC06G19390, OPUNC06G19400, OPUNC06G19420, OPUNC06G19430, OPUNC06G19450, OPUNC06G19470, OPUNC06G19490, OPUNC06G19500, OPUNC06G19510, OPUNC06G19530, OPUNC06G19550, OPUNC06G19570, OPUNC06G19630, OPUNC06G19650,
OPUNC06G19710, OPUNC06G19740, OPUNC06G19750, OPUNC06G19770, OPUNC06G19780, OPUNC06G19800, OPUNC06G19810, OPUNC06G19860, OPUNC06G19870, OPUNC06G19920, OPUNC06G19930, OPUNC06G19950, OPUNC06G19980, OPUNC06G20000, OPUNC06G20010, OPUNC06G20040, OPUNC06G20050, OPUNC06G20080, OPUNC06G20110, OPUNC06G20120, OPUNC06G20150, OPUNC06G20160, OPUNC06G20180, OPUNC06G20200, OPUNC06G20220,
OPUNC06G20230, OPUNC06G20250, OPUNC06G20260, OPUNC06G20350, OPUNC06G20380, OPUNC06G20420, OPUNC06G20470, OPUNC06G20480, OPUNC06G20490, OPUNC06G20510, OPUNC06G20530, OPUNC06G20540, OPUNC06G20560, OPUNC06G20580, OPUNC06G20660, OPUNC06G20680, OPUNC06G20700, OPUNC06G20740, OPUNC06G20790, OPUNC06G20800, OPUNC06G20830, OPUNC06G20850, OPUNC06G20870, OPUNC06G20880, OPUNC06G20960,
OPUNC06G20990, OPUNC06G21020, OPUNC06G21040, OPUNC06G21070, OPUNC06G21080, OPUNC06G21100, OPUNC06G21110, OPUNC06G21120, OPUNC06G21130, OPUNC06G21210, OPUNC06G21220, OPUNC06G21240, OPUNC06G21250, OPUNC06G21270, OPUNC06G21280, OPUNC06G21290, OPUNC06G21310, OPUNC06G21320, OPUNC06G21370, OPUNC06G21390, OPUNC06G21400, OPUNC06G21410, OPUNC06G21540, OPUNC06G21550, OPUNC06G21600,
OPUNC06G21620, OPUNC06G21630, OPUNC06G21640, OPUNC06G21660, OPUNC06G21700, OPUNC06G21730, OPUNC06G21740, OPUNC06G21760, OPUNC06G21770, OPUNC06G21780, OPUNC06G21790, OPUNC06G21800, OPUNC06G21810, OPUNC06G21820, OPUNC06G21850, OPUNC06G21860, OPUNC06G21870, OPUNC06G21940, OPUNC06G21960, OPUNC06G21970, OPUNC06G22000, OPUNC06G22030, OPUNC06G22050, OPUNC06G22080, OPUNC06G22090,
OPUNC06G22100, OPUNC06G22110, OPUNC06G22120, OPUNC06G22140, OPUNC06G22150, OPUNC06G22190, OPUNC06G22240, OPUNC06G22280, OPUNC06G22290, OPUNC06G22310, OPUNC06G22370, OPUNC06G22410, OPUNC06G22420, OPUNC06G22440, OPUNC06G22450, OPUNC06G22480, OPUNC06G22490, OPUNC06G22500, OPUNC06G22510, OPUNC06G22580, OPUNC06G22590, OPUNC06G22600, OPUNC06G22690, OPUNC06G22730, OPUNC06G22740,
OPUNC06G22750, OPUNC06G22770, OPUNC06G22810, OPUNC06G22880, OPUNC06G22930, OPUNC06G22960, OPUNC06G22980, OPUNC06G22990, OPUNC06G23030, OPUNC06G23040, OPUNC06G23050, OPUNC06G23080, OPUNC06G23130, OPUNC06G23140, OPUNC06G23150, OPUNC06G23160, OPUNC06G23190, OPUNC06G23210, OPUNC06G23270, OPUNC06G23280, OPUNC06G23380, OPUNC06G23400, OPUNC06G23420, OPUNC06G23430, OPUNC06G23470,
OPUNC06G23510, OPUNC06G23600, OPUNC06G23650, OPUNC06G23660, OPUNC06G23670, OPUNC06G23680, OPUNC06G23690, OPUNC06G23750, OPUNC06G23780, OPUNC06G23810, OPUNC06G23820, OPUNC06G23850, OPUNC06G23900, OPUNC06G23910, OPUNC06G23920, OPUNC06G23950, OPUNC06G24010, OPUNC06G24020, OPUNC06G24030, OPUNC06G24040, OPUNC06G24050, OPUNC06G24070, OPUNC06G24080, OPUNC06G24100, OPUNC06G24120,
OPUNC06G24140, OPUNC06G24190, OPUNC06G24210, OPUNC06G24220, OPUNC06G24260, OPUNC06G24290, OPUNC06G24370, OPUNC06G24380, OPUNC06G24390, OPUNC06G24410, OPUNC06G24420, OPUNC06G24430, OPUNC06G24450, OPUNC06G24470, OPUNC06G24500, OPUNC06G24510, OPUNC06G24530, OPUNC06G24630, OPUNC06G24640, OPUNC06G24650, OPUNC06G24660, OPUNC06G24670, OPUNC06G24680, OPUNC06G24690, OPUNC06G24710,
OPUNC06G24720, OPUNC06G24750, OPUNC06G24770, OPUNC06G24780, OPUNC06G24800, OPUNC06G24830, OPUNC06G24850, OPUNC06G24900, OPUNC06G24960, OPUNC06G24970, OPUNC06G25020, OPUNC06G25070, OPUNC06G25120, OPUNC06G25150, OPUNC06G25160, OPUNC06G25220, OPUNC06G25230, OPUNC06G25250, OPUNC06G25260, OPUNC06G25340, OPUNC06G25370, OPUNC06G25400, OPUNC06G25430, OPUNC06G25480, OPUNC06G25490,
OPUNC06G25540, OPUNC06G25560, OPUNC06G25600, OPUNC06G25630, OPUNC06G25750, OPUNC06G25770, OPUNC06G25790, OPUNC06G25820, OPUNC06G25830, OPUNC06G25850, OPUNC06G25870, OPUNC06G25890, OPUNC06G25900, OPUNC06G25930, OPUNC07G00010, OPUNC07G00040, OPUNC07G00060, OPUNC07G00080, OPUNC07G00110, OPUNC07G00150, OPUNC07G00170, OPUNC07G00220, OPUNC07G00280, OPUNC07G00290, OPUNC07G00400,
OPUNC07G00490, OPUNC07G00500, OPUNC07G00530, OPUNC07G00570, OPUNC07G00600, OPUNC07G00620, OPUNC07G00630, OPUNC07G00660, OPUNC07G00670, OPUNC07G00710, OPUNC07G00720, OPUNC07G00740, OPUNC07G00800, OPUNC07G00810, OPUNC07G00860, OPUNC07G00870, OPUNC07G00890, OPUNC07G00900, OPUNC07G00940, OPUNC07G00960, OPUNC07G00980, OPUNC07G00990, OPUNC07G01020, OPUNC07G01070, OPUNC07G01090,
OPUNC07G01170, OPUNC07G01220, OPUNC07G01260, OPUNC07G01270, OPUNC07G01280, OPUNC07G01290, OPUNC07G01330, OPUNC07G01350, OPUNC07G01410, OPUNC07G01470, OPUNC07G01490, OPUNC07G01520, OPUNC07G01530, OPUNC07G01540, OPUNC07G01550, OPUNC07G01570, OPUNC07G01600, OPUNC07G01610, OPUNC07G01620, OPUNC07G01660, OPUNC07G01670, OPUNC07G01680, OPUNC07G01690, OPUNC07G01700, OPUNC07G01710,
OPUNC07G01720, OPUNC07G01730, OPUNC07G01750, OPUNC07G01760, OPUNC07G01800, OPUNC07G01830, OPUNC07G01890, OPUNC07G01900, OPUNC07G01910, OPUNC07G01960, OPUNC07G01970, OPUNC07G01990, OPUNC07G02000, OPUNC07G02010, OPUNC07G02020, OPUNC07G02050, OPUNC07G02080, OPUNC07G02150, OPUNC07G02220, OPUNC07G02230, OPUNC07G02300, OPUNC07G02310, OPUNC07G02350, OPUNC07G02370, OPUNC07G02400,
OPUNC07G02410, OPUNC07G02420, OPUNC07G02470, OPUNC07G02490, OPUNC07G02510, OPUNC07G02570, OPUNC07G02590, OPUNC07G02600, OPUNC07G02610, OPUNC07G02640, OPUNC07G02650, OPUNC07G02670, OPUNC07G02680, OPUNC07G02730, OPUNC07G02770, OPUNC07G02810, OPUNC07G02820, OPUNC07G02850, OPUNC07G02860, OPUNC07G02870, OPUNC07G02890, OPUNC07G02920, OPUNC07G02930, OPUNC07G03060, OPUNC07G03090,
OPUNC07G03100, OPUNC07G03110, OPUNC07G03120, OPUNC07G03150, OPUNC07G03160, OPUNC07G03180, OPUNC07G03200, OPUNC07G03210, OPUNC07G03220, OPUNC07G03250, OPUNC07G03260, OPUNC07G03270, OPUNC07G03280, OPUNC07G03310, OPUNC07G03410, OPUNC07G03420, OPUNC07G03430, OPUNC07G03440, OPUNC07G03450, OPUNC07G03460, OPUNC07G03490, OPUNC07G03500, OPUNC07G03510, OPUNC07G03520, OPUNC07G03540,
OPUNC07G03550, OPUNC07G03600, OPUNC07G03620, OPUNC07G03650, OPUNC07G03660, OPUNC07G03680, OPUNC07G03690, OPUNC07G03740, OPUNC07G03800, OPUNC07G03810, OPUNC07G03820, OPUNC07G03830, OPUNC07G03850, OPUNC07G03860, OPUNC07G03870, OPUNC07G03890, OPUNC07G03920, OPUNC07G03940, OPUNC07G03950, OPUNC07G03980, OPUNC07G03990, OPUNC07G04000, OPUNC07G04020, OPUNC07G04070, OPUNC07G04110,
OPUNC07G04130, OPUNC07G04170, OPUNC07G04180, OPUNC07G04210, OPUNC07G04220, OPUNC07G04240, OPUNC07G04280, OPUNC07G04290, OPUNC07G04300, OPUNC07G04320, OPUNC07G04330, OPUNC07G04340, OPUNC07G04380, OPUNC07G04390, OPUNC07G04500, OPUNC07G04510, OPUNC07G04520, OPUNC07G04620, OPUNC07G04640, OPUNC07G04650, OPUNC07G04670, OPUNC07G04680, OPUNC07G04690, OPUNC07G04710, OPUNC07G04720,
OPUNC07G04730, OPUNC07G04740, OPUNC07G04750, OPUNC07G04760, OPUNC07G04800, OPUNC07G04840, OPUNC07G04960, OPUNC07G04970, OPUNC07G05010, OPUNC07G05020, OPUNC07G05030, OPUNC07G05050, OPUNC07G05130, OPUNC07G05180, OPUNC07G05200, OPUNC07G05210, OPUNC07G05230, OPUNC07G05240, OPUNC07G05250, OPUNC07G05260, OPUNC07G05300, OPUNC07G05310, OPUNC07G05320, OPUNC07G05340, OPUNC07G05370,
OPUNC07G05520, OPUNC07G05610, OPUNC07G05630, OPUNC07G05650, OPUNC07G05670, OPUNC07G05720, OPUNC07G05810, OPUNC07G05830, OPUNC07G05840, OPUNC07G05860, OPUNC07G05880, OPUNC07G05900, OPUNC07G05920, OPUNC07G05960, OPUNC07G05970, OPUNC07G06010, OPUNC07G06020, OPUNC07G06040, OPUNC07G06070, OPUNC07G06100, OPUNC07G06170, OPUNC07G06200, OPUNC07G06210, OPUNC07G06240, OPUNC07G06250,
OPUNC07G06270, OPUNC07G06330, OPUNC07G06360, OPUNC07G06370, OPUNC07G06380, OPUNC07G06420, OPUNC07G06470, OPUNC07G06480, OPUNC07G06560, OPUNC07G06580, OPUNC07G06590, OPUNC07G06600, OPUNC07G06610, OPUNC07G06630, OPUNC07G06640, OPUNC07G06670, OPUNC07G06700, OPUNC07G06730, OPUNC07G06770, OPUNC07G06790, OPUNC07G06860, OPUNC07G06870, OPUNC07G06890, OPUNC07G06900, OPUNC07G06930,
OPUNC07G06960, OPUNC07G07000, OPUNC07G07070, OPUNC07G07080, OPUNC07G07110, OPUNC07G07140, OPUNC07G07150, OPUNC07G07170, OPUNC07G07190, OPUNC07G07200, OPUNC07G07290, OPUNC07G07300, OPUNC07G07310, OPUNC07G07350, OPUNC07G07370, OPUNC07G07410, OPUNC07G07420, OPUNC07G07440, OPUNC07G07450, OPUNC07G07460, OPUNC07G07480, OPUNC07G07490, OPUNC07G07500, OPUNC07G07530, OPUNC07G07560,
OPUNC07G07600, OPUNC07G07620, OPUNC07G07630, OPUNC07G07640, OPUNC07G07650, OPUNC07G07700, OPUNC07G07740, OPUNC07G07750, OPUNC07G07800, OPUNC07G07840, OPUNC07G07920, OPUNC07G07930, OPUNC07G07950, OPUNC07G08000, OPUNC07G08010, OPUNC07G08020, OPUNC07G08090, OPUNC07G08110, OPUNC07G08160, OPUNC07G08170, OPUNC07G08300, OPUNC07G08320, OPUNC07G08330, OPUNC07G08360, OPUNC07G08370,
OPUNC07G08390, OPUNC07G08420, OPUNC07G08430, OPUNC07G08440, OPUNC07G08500, OPUNC07G08560, OPUNC07G08570, OPUNC07G08580, OPUNC07G08640, OPUNC07G08700, OPUNC07G08720, OPUNC07G08740, OPUNC07G08750, OPUNC07G08760, OPUNC07G08800, OPUNC07G08820, OPUNC07G08830, OPUNC07G08850, OPUNC07G08950, OPUNC07G08980, OPUNC07G08990, OPUNC07G09070, OPUNC07G09110, OPUNC07G09140, OPUNC07G09310,
OPUNC07G09350, OPUNC07G09370, OPUNC07G09380, OPUNC07G09390, OPUNC07G09450, OPUNC07G09480, OPUNC07G09550, OPUNC07G09570, OPUNC07G09660, OPUNC07G09700, OPUNC07G09720, OPUNC07G09730, OPUNC07G09780, OPUNC07G09790, OPUNC07G09800, OPUNC07G09830, OPUNC07G09860, OPUNC07G09870, OPUNC07G09880, OPUNC07G09900, OPUNC07G09910, OPUNC07G09960, OPUNC07G09990, OPUNC07G10000, OPUNC07G10010
